# Plant reproduction > gametogenesis > male gametophyt

Organism: Manihot esculenta
Source: MapMan bin assignment (MapMan store resource 540)

Plant reproduction > gametogenesis > male gametophyt > transcription factor (DUO1) (2):
LOC110599620, LOC110616052

Plant reproduction > gametogenesis > male gametophyt > regulatory protein (DAZ) (3):
LOC110623705, LOC110620317, LOC110613321

Plant reproduction > gametogenesis > male gametophyt > regulatory protein (DUO3) (1):
LOC110605143

Plant reproduction > gametogenesis > male gametophyt > E3 ubiquitin protein ligase (APD) (2):
LOC110613766 LOC110606009

Identifier: 28.2.2
Parent bin: Plant reproduction > gametogenesis
Child terms with annotated genes: Plant reproduction > gametogenesis > male gametophyt > transcription factor (DUO1) (2); Plant reproduction > gametogenesis > male gametophyt > regulatory protein (DAZ) (3); Plant reproduction > gametogenesis > male gametophyt > regulatory protein (DUO3) (1); Plant reproduction > gametogenesis > male gametophyt > E3 ubiquitin protein ligase (APD) (2)
